# Histidine ammonia-lyase (HAL, UniProt A7YWP4)

Organism: Bos taurus
EC: 4.3.1.3

## Reactions catalysed
L-Histidine <=> Ammonia + Urocanic acid